# Carbohydrate metabolism > sucrose metabolism > biosynthesis > sucrose-phosphate phosphatase

Organism: Beta vulgaris subsp. vulgaris
Source: MapMan bin assignment (MapMan store resource 534)

Genes assigned to this bin (2):
- bv5_109020_ammf
- bv4_092820_cqnx

Identifier: 3.1.2.8
Parent bin: Carbohydrate metabolism > sucrose metabolism > biosynthesis
